CTP biosynthesis via de novo pathway in Phormidium tenue NIES-30

Class: Pyrimidine metabolism. Proteins placed by automatic annotation (unreviewed entries).

Sub-pathway: UDP from UMP (UMPK route)
Step 1 of 1: UMP kinase (EC 2.7.4.22). Genes: pyrH (NIES30_12865, A0A1U7J5H3)
  UMP + ATP = UDP + ADP [RHEA:24400]

Sub-pathway: CTP from UDP
Step 2 of 2: CTP synthase (glutamine hydrolyzing) (EC 6.3.4.2). Genes: pyrG (NIES30_07470, A0A1U7J7F1)
  UTP + L-glutamine + ATP + H2O = CTP + L-glutamate + ADP + phosphate + 2 H(+) [RHEA:26426]
  L-glutamine + H2O = L-glutamate + NH4(+) [RHEA:15889]
  UTP + NH4(+) + ATP = CTP + ADP + phosphate + 2 H(+) [RHEA:16597]
